Folate Metabolism in Jonesia denitrificans DSM 20603
Subsystem of EMBL GEMs Jonesia denitrificans DSM 20603, a genome-scale metabolic model of Jonesia denitrificans DSM 20603. It holds 11 reactions and 8 genes.
The model file names no subsystems; reactions are grouped by the subsystem or pathway that their identifiers have in BiGG, VMH, KEGG or MetaCyc, so a group may be only a fragment of its pathway.

- NADPH + Folate -> 7,8-Dihydrofolate + NADP+ in the cytosol. Folate reductase (EC 1.5.1.3), encoded by WP_015771315.1.
- Glycolaldehyde + H2O + NAD+ -> Glycolate + 2 H+ + NADH in the cytosol. Glycolaldehyde dehydrogenase (EC 1.2.1.21), encoded by WP_015772232.1.
- ATP + 2 Amino 4 hydroxy 6 hydroxymethyl 7 8 dihydropteridine -> AMP + H+ + 2 Amino 4 hydroxy 6 hydroxymethyl 7 8 dihydropteridine diphosphate in the cytosol. 2-amino-4-hydroxy-6-hydroxymethyldihydropteridine diphosphokinase, encoded by WP_015772366.1.
- 4-Aminobenzoate + 2 Amino 4 hydroxy 6 hydroxymethyl 7 8 dihydropteridine diphosphate -> Dihydropteroate + Diphosphate in the cytosol. Dihydropteroate synthase (EC 2.5.1.15), encoded by WP_015771097.1 or WP_015772366.1 or WP_083775226.1.
- 5,10-Methylenetetrahydrofolate + NADP+ <-> 5,10-Methenyltetrahydrofolate + NADPH in the cytosol. Methylenetetrahydrofolate dehydrogenase (NADP) (EC 1.5.1.5), encoded by WP_015770987.1.
- H2O + 5,10-Methenyltetrahydrofolate <-> 10-Formyltetrahydrofolate + H+ in the cytosol. Methenyltetrahydrofolate cyclohydrolase (EC 3.5.4.9), encoded by WP_015770987.1.
- 10-Formyltetrahydrofolate + H2O -> Formate + H+ + 5,6,7,8-Tetrahydrofolate in the cytosol. Formyltetrahydrofolate deformylase (EC 3.5.1.10), encoded by WP_083775102.1.
- 5,10-Methylenetetrahydrofolate + NAD+ -> 5,10-Methenyltetrahydrofolate + NADH in the cytosol. Methylenetetrahydrofolate dehydrogenase  NAD (EC 1.5.1.15), encoded by WP_015770987.1.
- 2 H+ + 5,10-Methylenetetrahydrofolate + NADH -> 5-Methyltetrahydrofolate + NAD+ in the cytosol. 5,10-methylenetetrahydrofolate reductase (NADH) (EC 1.5.1.20), encoded by WP_015770493.1.
- H+ + 5,10-Methylenetetrahydrofolate + NADH -> 5-Methyltetrahydrofolate + NAD+ in the cytosol. 5,10-methylenetetrahydrofolate reductase (NADH) (EC 1.5.1.20), encoded by WP_015770493.1.
- 2 H+ + 5,10-Methylenetetrahydrofolate + NADPH -> 5-Methyltetrahydrofolate + NADP+ in the cytosol. 5 10 methylenetetrahydrofolatereductase  NADPH (EC 1.5.1.20), encoded by WP_015770493.1.